RNA polymerase - Myxococcus faecalis
KEGG pathway mfae03020
Organism: Myxococcus faecalis (Prokaryotes > Bacteria > Myxococcota > Myxococcus)
Genes are placed on KEGG's reference pathway by orthology. The organism may not use every step.
Only part of this genome's gene assignments is listed here.
Class: Genetic Information Processing > Transcription

Genes
* rpoB (VZP55_35295): DNA-directed RNA polymerase subunit beta [K03043; EC 2.7.7.6]
* rpoC (VZP55_35290): DNA-directed RNA polymerase subunit beta' [K03046; EC 2.7.7.6]
* rpoZ (VZP55_25220): DNA-directed RNA polymerase subunit omega [K03060; EC 2.7.7.6]
